Glycolysis in Geodermatophilus normandii

Class: Carbohydrate degradation. Proteins placed by automatic annotation (unreviewed entries).

Sub-pathway: D-glyceraldehyde 3-phosphate and glycerone phosphate from D-glucose
Step 2 of 4: glucose-6-phosphate isomerase (EC 5.3.1.9). Genes: pgi (JD79_02184, A0A317QJT3)
  alpha-D-glucose 6-phosphate = beta-D-fructose 6-phosphate [RHEA:11816]
Step 3 of 4: diphosphate--fructose-6-phosphate 1-phosphotransferase (EC 2.7.1.90). Genes: pfp (JD79_03927, A0A317QPD9)
  beta-D-fructose 6-phosphate + diphosphate = beta-D-fructose 1,6-bisphosphate + phosphate + H(+) [RHEA:13613]
Step 3 of 4: 6-phosphofructokinase (EC 2.7.1.11). Genes: pfkA (JD79_03440, A0A317QNG0)
  beta-D-fructose 6-phosphate + ATP = beta-D-fructose 1,6-bisphosphate + ADP + H(+) [RHEA:16109]
Step 4 of 4: fructose-bisphosphate aldolase (EC 4.1.2.13). Genes: JD79_01669 (A0A317QJU6)
  beta-D-fructose 1,6-bisphosphate = D-glyceraldehyde 3-phosphate + dihydroxyacetone phosphate [RHEA:14729]

Sub-pathway: D-glyceraldehyde 3-phosphate from glycerone phosphate
Step 1 of 1: triose-phosphate isomerase (EC 5.3.1.1). Genes: tpiA (JD79_02922, A0A317QLW7)
  D-glyceraldehyde 3-phosphate = dihydroxyacetone phosphate [RHEA:18585]

Sub-pathway: pyruvate from D-glyceraldehyde 3-phosphate
Step 2 of 5: phosphoglycerate kinase (EC 2.7.2.3). Genes: pgk (JD79_02921, A0A317QND6)
  (2R)-3-phosphoglycerate + ATP = (2R)-3-phospho-glyceroyl phosphate + ADP [RHEA:14801]
Step 3 of 5: phosphoglycerate mutase (2,3-diphosphoglycerate-dependent) (EC 5.4.2.11); phosphoglycerate mutase (2,3-diphosphoglycerate-independent) (EC 5.4.2.12). Genes: gpmA (JD79_01812, A0A317QIF5)
  (2R)-2-phosphoglycerate = (2R)-3-phosphoglycerate [RHEA:15901]
Step 4 of 5: phosphopyruvate hydratase (EC 4.2.1.11). Genes: eno (JD79_00491, A0A317QDF1)
  (2R)-2-phosphoglycerate = phosphoenolpyruvate + H2O [RHEA:10164]
Step 5 of 5: pyruvate kinase (EC 2.7.1.40). Genes: JD79_03824 (A0A317QR08)
  pyruvate + ATP = phosphoenolpyruvate + ADP + H(+) [RHEA:18157]
